A KEGG organism pathway
Organism: Sphingobium yanoikuyae (Prokaryotes > Bacteria > Alphaproteobacteria > Sphingobium)
Projected from a reference pathway through KEGG orthologs, so not all of it need apply to this organism.

[Reaction sequence 1]
(1) Propanoyl-CoA => (S)-Methylmalonyl-CoA. ATP + Propanoyl-CoA + HCO3- <=> ADP + Orthophosphate + (S)-Methylmalonyl-CoA (R01859, EC 6.4.1.3). Catalysed by propionyl-CoA carboxylase alpha subunit: A6768_08910; propionyl-CoA carboxylase beta subunit: A6768_08945.
(2) (S)-Methylmalonyl-CoA <=> (R)-Methylmalonyl-CoA. (R)-Methylmalonyl-CoA <=> (S)-Methylmalonyl-CoA (R02765, EC 5.1.99.1). Catalysed by methylmalonyl-CoA/ethylmalonyl-CoA epimerase: mce (A6768_08935).
(3) (R)-Methylmalonyl-CoA <=> Succinyl-CoA (R00833, EC 5.4.99.2). Catalysed by methylmalonyl-CoA mutase: A6768_08930.

[Reaction sequence 2 (genes listed for only part of it)]
(1) L-Leucine <=> 4-Methyl-2-oxopentanoate. L-Leucine + 2-Oxoglutarate <=> 4-Methyl-2-oxopentanoate + L-Glutamate (R01090, EC 2.6.1.42). Catalysed by branched-chain amino acid aminotransferase: A6768_21990.
(2) 4-Methyl-2-oxopentanoate + Enzyme N6-(lipoyl)lysine => [Dihydrolipoyllysine-residue (2-methylpropanoyl)transferase] S-(3-methylbutanoyl)dihydrolipoyllysine. 4-Methyl-2-oxopentanoate + Thiamin diphosphate <=> 3-Methyl-1-hydroxybutyl-ThPP + CO2 (R07601, EC 1.2.4.4). Catalysed by 2-oxoisovalerate dehydrogenase E1 component subunit alpha: A6768_03585; 2-oxoisovalerate dehydrogenase E1 component subunit beta: A6768_03590. Then: 3-Methyl-1-hydroxybutyl-ThPP + Enzyme N6-(lipoyl)lysine <=> [Dihydrolipoyllysine-residue (2-methylpropanoyl)transferase] S-(3-methylbutanoyl)dihydrolipoyllysine + Thiamin diphosphate (R07602, EC 1.2.4.4). Catalysed by 2-oxoisovalerate dehydrogenase E1 component subunit alpha: A6768_03585; 2-oxoisovalerate dehydrogenase E1 component subunit beta: A6768_03590.
(3) [Dihydrolipoyllysine-residue (2-methylpropanoyl)transferase] S-(3-methylbutanoyl)dihydrolipoyllysine => 3-Methylbutanoyl-CoA + Enzyme N6-(dihydrolipoyl)lysine. 3-Methylbutanoyl-CoA + Enzyme N6-(dihydrolipoyl)lysine <=> CoA + [Dihydrolipoyllysine-residue (2-methylpropanoyl)transferase] S-(3-methylbutanoyl)dihydrolipoyllysine (R04097, EC 2.3.1.168). Catalysed by 2-oxoisovalerate dehydrogenase E2 component (dihydrolipoyl transacylase): A6768_03595.
(4) Enzyme N6-(dihydrolipoyl)lysine => Enzyme N6-(lipoyl)lysine. Enzyme N6-(dihydrolipoyl)lysine + NAD+ <=> Enzyme N6-(lipoyl)lysine + NADH + H+ (R07618, EC 1.8.1.4). Catalysed by dihydrolipoyl dehydrogenase: lpdA (A6768_02470), lpdA (A6768_10815), A6768_13450.
(5) From the product of step 3: 3-Methylbutanoyl-CoA => 3-Methylcrotonyl-CoA. 3-Methylbutanoyl-CoA + FAD <=> 3-Methylcrotonyl-CoA + FADH2 (R04095, EC 1.3.8.4, 1.3.8.7). Catalysed by acyl-CoA dehydrogenase: A6768_05820, A6768_07940, A6768_11860, A6768_22200; isovaleryl-CoA dehydrogenase: A6768_02730.
(6) 3-Methylcrotonyl-CoA => 3-Methylglutaconyl-CoA. ATP + 3-Methylcrotonyl-CoA + HCO3- <=> ADP + Orthophosphate + 3-Methylglutaconyl-CoA (R04138, EC 6.4.1.4). Catalysed by 3-methylcrotonyl-CoA carboxylase alpha subunit: A6768_02750; 3-methylcrotonyl-CoA carboxylase beta subunit: A6768_02740.
(7) 3-Methylglutaconyl-CoA <=> (S)-3-Hydroxy-3-methylglutaryl-CoA. Reaction R02085. No gene is listed for this step.
(8) (S)-3-Hydroxy-3-methylglutaryl-CoA => Acetoacetate. Reaction R01360. No gene is listed for this step.

[Further reactions]
  L-Leucine <=> 4-Methyl-2-oxopentanoate. L-Leucine + H2O + NAD+ <=> 4-Methyl-2-oxopentanoate + Ammonia + NADH + H+ (R01088, EC 1.4.1.9). Catalysed by leucine dehydrogenase: A6768_17295.
  3-Methyl-2-oxobutanoic acid + Thiamin diphosphate => 2-Methyl-1-hydroxypropyl-ThPP. 3-Methyl-2-oxobutanoic acid + Thiamin diphosphate <=> 2-Methyl-1-hydroxypropyl-ThPP + CO2 (R07599, EC 1.2.4.4). Catalysed by 2-oxoisovalerate dehydrogenase E1 component subunit alpha: A6768_03585; 2-oxoisovalerate dehydrogenase E1 component subunit beta: A6768_03590.
  2-Methyl-1-hydroxypropyl-ThPP + Enzyme N6-(lipoyl)lysine <=> [Dihydrolipoyllysine-residue (2-methylpropanoyl)transferase] S-(2-methylpropanoyl)dihydrolipoyllysine + Thiamin diphosphate (R07600, EC 1.2.4.4). Catalysed by 2-oxoisovalerate dehydrogenase E1 component subunit alpha: A6768_03585; 2-oxoisovalerate dehydrogenase E1 component subunit beta: A6768_03590.
  (S)-3-Methyl-2-oxopentanoic acid + Thiamin diphosphate => 2-Methyl-1-hydroxybutyl-ThPP. (S)-3-Methyl-2-oxopentanoic acid + Thiamin diphosphate <=> 2-Methyl-1-hydroxybutyl-ThPP + CO2 (R07603, EC 1.2.4.4). Catalysed by 2-oxoisovalerate dehydrogenase E1 component subunit alpha: A6768_03585; 2-oxoisovalerate dehydrogenase E1 component subunit beta: A6768_03590.
  Enzyme N6-(lipoyl)lysine + 2-Methyl-1-hydroxybutyl-ThPP => [Dihydrolipoyllysine-residue (2-methylpropanoyl)transferase] S-(2-methylbutanoyl)dihydrolipoyllysine + Thiamin diphosphate. 2-Methyl-1-hydroxybutyl-ThPP + Enzyme N6-(lipoyl)lysine <=> [Dihydrolipoyllysine-residue (2-methylpropanoyl)transferase] S-(2-methylbutanoyl)dihydrolipoyllysine + Thiamin diphosphate (R07604, EC 1.2.4.4). Catalysed by 2-oxoisovalerate dehydrogenase E1 component subunit alpha: A6768_03585; 2-oxoisovalerate dehydrogenase E1 component subunit beta: A6768_03590.
  [Dihydrolipoyllysine-residue (2-methylpropanoyl)transferase] S-(2-methylbutanoyl)dihydrolipoyllysine => (S)-2-Methylbutanoyl-CoA + Enzyme N6-(dihydrolipoyl)lysine. (S)-2-Methylbutanoyl-CoA + Enzyme N6-(dihydrolipoyl)lysine <=> CoA + [Dihydrolipoyllysine-residue (2-methylpropanoyl)transferase] S-(2-methylbutanoyl)dihydrolipoyllysine (R03174, EC 2.3.1.168). Catalysed by 2-oxoisovalerate dehydrogenase E2 component (dihydrolipoyl transacylase): A6768_03595.
  (S)-2-Methylbutanoyl-CoA => 2-Methylbut-2-enoyl-CoA. (S)-2-Methylbutanoyl-CoA + Acceptor <=> 2-Methylbut-2-enoyl-CoA + Reduced acceptor (R03172, EC 1.3.8.7). Catalysed by acyl-CoA dehydrogenase: A6768_05820, A6768_07940, A6768_11860, A6768_22200.
  2-Methylbut-2-enoyl-CoA => (2S,3S)-3-Hydroxy-2-methylbutanoyl-CoA. (2S,3S)-3-Hydroxy-2-methylbutanoyl-CoA <=> 2-Methylbut-2-enoyl-CoA + H2O (R04204, EC 4.2.1.17). Catalysed by enoyl-CoA hydratase: A6768_04575; 3-hydroxyacyl-CoA dehydrogenase / enoyl-CoA hydratase / 3-hydroxybutyryl-CoA epimerase: A6768_04540, A6768_22690.
  (2S,3S)-3-Hydroxy-2-methylbutanoyl-CoA <=> 2-Methylacetoacetyl-CoA. (2S,3S)-3-Hydroxy-2-methylbutanoyl-CoA + NAD+ <=> 2-Methylacetoacetyl-CoA + NADH + H+ (R04203, EC 1.1.1.35). Catalysed by 3-hydroxyacyl-CoA dehydrogenase / enoyl-CoA hydratase / 3-hydroxybutyryl-CoA epimerase: A6768_04540, A6768_22690.
  2-Methylacetoacetyl-CoA => Propanoyl-CoA + Acetyl-CoA. Propanoyl-CoA + Acetyl-CoA <=> CoA + 2-Methylacetoacetyl-CoA (R00927, EC 2.3.1.16). Catalysed by acetyl-CoA acyltransferase: A6768_05865, A6768_11875, A6768_12495, A6768_20690.
  Acetyl-CoA <=> Acetoacetyl-CoA. 2 Acetyl-CoA <=> CoA + Acetoacetyl-CoA (R00238, EC 2.3.1.16, 2.3.1.9). Catalysed by acetyl-CoA C-acetyltransferase: A6768_05865, A6768_11875, A6768_12495, A6768_20690, A6768_04545, A6768_05900, A6768_08885, A6768_12155, A6768_20675, A6768_22285, A6768_22685.
  [Dihydrolipoyllysine-residue (2-methylpropanoyl)transferase] S-(2-methylpropanoyl)dihydrolipoyllysine => 2-Methylpropanoyl-CoA + Enzyme N6-(dihydrolipoyl)lysine. 2-Methylpropanoyl-CoA + Enzyme N6-(dihydrolipoyl)lysine <=> CoA + [Dihydrolipoyllysine-residue (2-methylpropanoyl)transferase] S-(2-methylpropanoyl)dihydrolipoyllysine (R02662, EC 2.3.1.168). Catalysed by 2-oxoisovalerate dehydrogenase E2 component (dihydrolipoyl transacylase): A6768_03595.
  2-Methylpropanoyl-CoA => 2-Methylprop-2-enoyl-CoA. 2-Methylpropanoyl-CoA + Acceptor <=> 2-Methylprop-2-enoyl-CoA + Reduced acceptor (R02661, EC 1.3.8.7). Catalysed by acyl-CoA dehydrogenase: A6768_05820, A6768_07940, A6768_11860, A6768_22200.
  2-Methylprop-2-enoyl-CoA => (S)-3-Hydroxyisobutyryl-CoA. 2-Methylprop-2-enoyl-CoA + H2O <=> (S)-3-Hydroxyisobutyryl-CoA (R04224, EC 4.2.1.17). Catalysed by enoyl-CoA hydratase: A6768_04575; 3-hydroxyacyl-CoA dehydrogenase / enoyl-CoA hydratase / 3-hydroxybutyryl-CoA epimerase: A6768_04540, A6768_22690.
  (S)-3-Hydroxyisobutyrate <=> (S)-Methylmalonate semialdehyde. (S)-3-Hydroxyisobutyrate + NAD+ <=> (S)-Methylmalonate semialdehyde + NADH + H+ (R05066, EC 1.1.1.31). Catalysed by 3-hydroxyisobutyrate dehydrogenase: A6768_04795, mmsB (A6768_17525).
  (S)-Methylmalonate semialdehyde => Methylmalonate. (S)-Methylmalonate semialdehyde + NAD+ + H2O <=> Methylmalonate + NADH + H+ (R03869, EC 1.2.1.3). Catalysed by aldehyde dehydrogenase (NAD+): A6768_05950, A6768_10925, A6768_12235, A6768_20465, A6768_20620.
  3-Methylcrotonyl-CoA <=> 3-Hydroxyisovaleryl-CoA. 3-Hydroxyisovaleryl-CoA <=> 3-Methylcrotonyl-CoA + H2O (R04137, EC 4.2.1.17). Catalysed by enoyl-CoA hydratase: A6768_04575; 3-hydroxyacyl-CoA dehydrogenase / enoyl-CoA hydratase / 3-hydroxybutyryl-CoA epimerase: A6768_04540, A6768_22690.
  Acetoacetate <=> Acetoacetyl-CoA. Succinyl-CoA + Acetoacetate <=> Succinate + Acetoacetyl-CoA (R00410, EC 2.8.3.5). Catalysed by 3-oxoacid CoA-transferase subunit A: A6768_00145, A6768_16775; 3-oxoacid CoA-transferase subunit B: A6768_00160, A6768_16770.
  L-Valine <=> 3-Methyl-2-oxobutanoic acid. L-Valine + 2-Oxoglutarate <=> 3-Methyl-2-oxobutanoic acid + L-Glutamate (R01214, EC 2.6.1.42). Catalysed by branched-chain amino acid aminotransferase: A6768_21990.
  L-Valine <=> 3-Methyl-2-oxobutanoic acid. L-Valine + H2O + NAD+ <=> 3-Methyl-2-oxobutanoic acid + Ammonia + NADH + H+ (R01434, EC 1.4.1.9). Catalysed by leucine dehydrogenase: A6768_17295.
  2-Methyl-3-oxopropanoate => Propanoyl-CoA. 2-Methyl-3-oxopropanoate + CoA + NAD+ <=> Propanoyl-CoA + CO2 + NADH + H+ (R00922, EC 1.2.1.27). Catalysed by malonate-semialdehyde dehydrogenase (acetylating) / methylmalonate-semialdehyde dehydrogenase: mmsA (A6768_17545), mmsA (A6768_20780).
  L-Isoleucine <=> (S)-3-Methyl-2-oxopentanoic acid. L-Isoleucine + 2-Oxoglutarate <=> (S)-3-Methyl-2-oxopentanoic acid + L-Glutamate (R02199, EC 2.6.1.42). Catalysed by branched-chain amino acid aminotransferase: A6768_21990.

The pathway described above: Valine, leucine and isoleucine degradation - Sphingobium yanoikuyae
KEGG pathway sya00280
Class: Metabolism > Amino acid metabolism

[Modules complete in this genome]
  Propanoyl-CoA metabolism, propanoyl-CoA => succinyl-CoA (M00741)
